Organism: Enterocloster bolteae 90A9. Proteins placed by automatic annotation (unreviewed entries).

Other members. Genes: lspA (HMPREF1085_01209, R0BV22)

Pathway: lipoprotein biosynthesis (signal peptide cleavage) (protein modification) in Enterocloster bolteae 90A9.
